One subsystem of Path2Models BMID000000140997, a genome-scale metabolic model of Accumulibacter phosphatis (strain UW-1): 14 reactions and 20 genes.
The model assigns no subsystems; reactions are grouped by the KEGG pathway of their KEGG reaction, so a group may be only a fragment of its pathway. Arrows are two-way because the pipeline did not curate directions.

1. UDP-N-acetylmuramoyl-L-alanyl-D-glutamyl-meso-2,6-diaminoheptanedioate:D-alanyl-D-alanine ligase(ADP-forming), EC 6.3.2.10, 6.3.2.15
   H(+) + UDP-N-acetylmuramoyl-L-alanyl-D-glutamyl-6-carboxy-L-lysyl-D-alanyl-D-alanine + ADP + phosphate ⇌ UDP-N-acetylmuramoyl-L-alanyl-D-gamma-glutamyl-meso-2,6-diaminoheptanedioate(4-) + ATP + D-alanyl-D-alanine  (intracellular)
   Genes: CAP2UW1_0575 or MetaCyc_GHXL_579_MONOMER

2. D-alanine:D-alanine ligase (ADP-forming), EC 6.3.2.4
   H(+) + D-alanyl-D-alanine + ADP + phosphate ⇌ 2 D-alanine zwitterion + ATP  (intracellular)
   Genes: CAP2UW1_0569 or MetaCyc_GHXL_573_MONOMER

3. UDP-N-acetylmuramoyl-L-alanyl-D-glutamyl-L-lysine:alanyl-D-alanine ligase (ADP-forming), EC 6.3.2.10
   H(+) + ADP + UDP-N-acetyl-alpha-D-muramoyl-L-alanyl-gamma-D-glutamyl-L-lysyl-D-alanyl-D-alanine + phosphate ⇌ ATP + D-alanyl-D-alanine + UDP-N-acetylmuramoyl-L-alanyl-D-gamma-glutamyl-L-lysine(3-)  (intracellular)
   Genes: CAP2UW1_0575

4. UDP-N-acetylmuramoyl-L-alanyl-D-glutamate:(L)-meso-2,6-diaminoheptanedioate gamma-ligase (ADP-forming), EC 6.3.2.13
   H(+) + UDP-N-acetylmuramoyl-L-alanyl-D-gamma-glutamyl-meso-2,6-diaminoheptanedioate(4-) + ADP + phosphate ⇌ ATP + meso-2,6-diaminopimelic acid dizwitterion + UDP-N-acetylmuramoyl-L-alanyl-D-glutamate(4-)  (intracellular)
   Genes: CAP2UW1_0576 or MetaCyc_GHXL_580_MONOMER

5. UDP-N-acetylmuramoyl-L-alanine:D-glutamate ligase(ADP-forming), EC 6.3.2.9
   H(+) + ADP + phosphate + UDP-N-acetylmuramoyl-L-alanyl-D-glutamate(4-) ⇌ UDP-N-acetylmuramoyl-L-alaninate(3-) + ATP + D-glutamate  (intracellular)
   Genes: CAP2UW1_0573 or MetaCyc_GHXL_577_MONOMER

6. UDP-N-acetylmuramate:L-alanine ligase (ADP-forming), EC 6.3.2.8
   H(+) + UDP-N-acetylmuramoyl-L-alaninate(3-) + ADP + phosphate ⇌ ATP + L-alanine zwitterion + UDP-N-acetyl-alpha-D-muramate  (intracellular)
   Genes: CAP2UW1_0570 or MetaCyc_GHXL_574_MONOMER

7. UDP-N-acetylmuramate:NADP+ oxidoreductase, EC 1.1.1.158
   H(+) + NADH(2-) + UDP-N-acetyl-3-O-(1-carboxylatovinyl)-alpha-D-glucosamine ⇌ UDP-N-acetyl-alpha-D-muramate + NAD(+)  (intracellular)
   Genes: CAP2UW1_0213

8. UDP-N-acetylmuramate:NADP+ oxidoreductase, EC 1.1.1.158
   H(+) + UDP-N-acetyl-3-O-(1-carboxylatovinyl)-alpha-D-glucosamine + NADPH ⇌ NADP(+) + UDP-N-acetyl-alpha-D-muramate  (intracellular)
   Genes: CAP2UW1_0213 or MetaCyc_GHXL_215_MONOMER

9. undecaprenyl-diphosphate phosphohydrolase, EC 3.6.1.27
   H2O + Undecaprenyl diphosphate ⇌ H(+) + ditrans,octacis-undecaprenyl phosphate + phosphate  (intracellular)
   Genes: CAP2UW1_0281 or MetaCyc_GHXL_284_MONOMER

10. UDPMurAc(oyl-L-Ala-D-gamma-Glu-L-Lys-D-Ala-D-Ala):undecaprenyl-phosphate phospho-N-acetylmuramoyl-pentapeptide-transferase, EC 2.7.8.13
   undecaprenyldiphosphonato-N-acetylmuramoyl-L-alanyl-D-gamma-glutamyl-L-lysyl-D-alanyl-D-alanine + UMP(2-) ⇌ UDP-N-acetyl-alpha-D-muramoyl-L-alanyl-gamma-D-glutamyl-L-lysyl-D-alanyl-D-alanine + ditrans,octacis-undecaprenyl phosphate  (intracellular)
   Genes: CAP2UW1_0574

11. UDP-N-acetylmuramoyl-L-alanyl-gamma-D-glutamyl-meso-2,6-diaminopimeloyl-D-alanyl-D-alanine:undecaprenyl-phosphate phospho-N-acetylmuramoyl-pentapeptide-transferase, EC 2.7.8.13
   UDP-N-acetylmuramoyl-L-alanyl-D-glutamyl-6-carboxy-L-lysyl-D-alanyl-D-alanine + ditrans,octacis-undecaprenyl phosphate ⇌ N-acetylmuramoyl-L-alanyl-D-glutamyl-meso-2,6-diaminopimelyl-D-alanyl-D-alanine-diphosphoundecaprenol + UMP(2-)  (intracellular)
   Genes: CAP2UW1_0574 or MetaCyc_GHXL_578_MONOMER

12. UDP-N-acetyl-D-glucosamine:undecaprenyl-diphospho-N-acetylmuramoyl-L-alanyl-gamma-D-glutamyl-meso-2,6-diaminopimeloyl-D-alanyl-D-alanine 4-beta-N-acetylglucosaminlytransferase, EC 2.4.1.227
   H(+) + N-acetylmuramoyl-L-alanyl-D-glutamyl-meso-2,6-diaminopimelyl-D-alanyl-D-alanine-diphosphoundecaprenyl-N-acetylglucosamine + UDP ⇌ N-acetylmuramoyl-L-alanyl-D-glutamyl-meso-2,6-diaminopimelyl-D-alanyl-D-alanine-diphosphoundecaprenol + UDP-N-acetyl-alpha-D-glucosamine(2-)  (intracellular)
   Genes: CAP2UW1_0571 or MetaCyc_GHXL_575_MONOMER

13. Phosphoenolpyruvate:UDP-N-acetyl-D-glucosamine 1-carboxyvinyl-transferase, EC 2.5.1.7
   UDP-N-acetyl-alpha-D-glucosamine(2-) + phosphoenolpyruvate ⇌ UDP-N-acetyl-3-O-(1-carboxylatovinyl)-alpha-D-glucosamine + phosphate  (intracellular)
   Genes: CAP2UW1_0612 or MetaCyc_GHXL_618_MONOMER

14. UDP-N-acetyl-D-glucosamine:N-acetyl-alpha-D-muramyl(oyl-L-Ala-gamma-D-Glu-L-Lys-D-Ala-D-Ala)-diphosphoundecaprenol 4-beta-N-acetylglucosaminlytransferase, EC 2.4.1.227
   H(+) + undecaprenyldiphosphonato-N-acetyl-(N-acetylglucosaminyl)muramoyl-L-alanyl-gamma-D-glutamyl-L-lysyl-D-alanyl-D-alanine + UDP ⇌ undecaprenyldiphosphonato-N-acetylmuramoyl-L-alanyl-D-gamma-glutamyl-L-lysyl-D-alanyl-D-alanine + UDP-N-acetyl-alpha-D-glucosamine(2-)  (intracellular)
   Genes: CAP2UW1_0571 or MetaCyc_GHXL_575_MONOMER

Genes: CAP2UW1_0575, MetaCyc_GHXL_579_MONOMER, CAP2UW1_0576, MetaCyc_GHXL_580_MONOMER, CAP2UW1_0570, MetaCyc_GHXL_574_MONOMER, CAP2UW1_0573, MetaCyc_GHXL_577_MONOMER, CAP2UW1_0569, MetaCyc_GHXL_573_MONOMER, CAP2UW1_0612, MetaCyc_GHXL_618_MONOMER, CAP2UW1_0213, MetaCyc_GHXL_215_MONOMER, CAP2UW1_0281, MetaCyc_GHXL_284_MONOMER, CAP2UW1_0571, MetaCyc_GHXL_575_MONOMER, CAP2UW1_0574, MetaCyc_GHXL_578_MONOMER

Subsystem: Peptidoglycan biosynthesis